# Ttll12
Organism: Rattus norvegicus (translated from human by orthology)
Identifier: D4A1Q9

Regulation collected from pathway and interaction resources:
1. Binding partners, no direction known: A6IYD8 [HINT, HuRI, IntAct; PMID 33961781, 35271311, 32296183]; Eef1a1 [HINT, HuRI, IntAct; PMID 33961781, 32296183]; Eef1a1l1 [HINT, HuRI, IntAct; PMID 33961781, 32296183]; Eef1a1l2 [HINT, HuRI, IntAct; PMID 33961781, 32296183]; Eef1a2 [HINT, HuRI, IntAct; PMID 33961781, 32296183]